LPS lipid A biosynthesis in Granulicella pectinivorans

Class: Bacterial outer membrane biogenesis. Proteins placed by automatic annotation (unreviewed entries).

Member: UDP-N-acetylglucosamine diphosphorylase (EC 2.7.7.23); glucosamine-1-phosphate N-acetyltransferase (EC 2.3.1.157). Genes: glmU (SAMN05421771_2602, A0A1I6MGP3)
  N-acetyl-alpha-D-glucosamine 1-phosphate + UTP + H(+) = UDP-N-acetyl-alpha-D-glucosamine + diphosphate [RHEA:13509]
  alpha-D-glucosamine 1-phosphate + acetyl-CoA = N-acetyl-alpha-D-glucosamine 1-phosphate + CoA + H(+) [RHEA:13725]
Member: UDP-3-O-(3-hydroxymyristoyl)glucosamine N-acyltransferase (EC 2.3.1.191). Genes: lpxD (SAMN05421771_3050, A0A1I6MN01)
  a UDP-3-O-[(3R)-3-hydroxyacyl]-alpha-D-glucosamine + a (3R)-hydroxyacyl-[ACP] = a UDP-2-N,3-O-bis[(3R)-3-hydroxyacyl]-alpha-D-glucosamine + holo-[ACP] + H(+) [RHEA:53836]
